UMP biosynthesis via salvage pathway in Methanofollis aquaemaris

Class: Pyrimidine metabolism. Proteins placed by automatic annotation (unreviewed entries).

Other members. Genes: RJ40_02165 (A0A8A3S1V9)
